Mycolic acid biosynthesis - Acidaminococcus intestini
KEGG pathway ain00074
Organism: Acidaminococcus intestini (Prokaryotes > Bacteria > other Bacillota > Acidaminococcus)
Genes are placed on KEGG's reference pathway by orthology. The organism may not use every step.
Class: Metabolism > Lipid metabolism

Mycolic acids are alpha-alkyl, beta-hydroxy long-chain fatty acids, which are essential components of the cell walls of mycobacteria and related bacteria such as Nocardia and Rhodococcus. The structures of mycolic acids are composed of a meromycolic chain and an alpha-branch. Functional groups and carbon chain lengths vary depending on the genus, species and strain levels of bacteria. Corynebacteria also synthesize mycolic acids, called corynomycolic acids, which are shorter and less modified than mycobacterial mycolic acids. In mycobacteria, the biosynthetic pathway starts with de novo synthesis and elongation of fatty acids by FAS I and FAS II, respectively. FAS II products undergo further elongation, desaturation and modification to produce meromycolic acids, while carboxylation of very-long-chain acyl-CoA further elongated by FAS I yields carboxyacyl-CoA (alpha-branch). Mycolic beta-ketoester formed by condensation of the activated meromycolic chain and the carboxylated acyl chain, upon reduction, leads to the mature mycolate, TMM (trehalose monomycolate). Mycolyltransferase (Ag85) then catalyzes the transfer of a mycolate from TMM to the cell wall arabinogalactan and to other TMMs to form mAGP and TDM (trehalose dimycolate), respectively.

Reactions
- Malonyl-CoA + Acyl-carrier protein => Malonyl-[acyl-carrier protein]. Malonyl-CoA + Acyl-carrier protein <=> CoA + Malonyl-[acyl-carrier protein] (R01626, EC 2.3.1.39). Catalysed by [acyl-carrier-protein] S-malonyltransferase: fabD (Acin_1623).
- Apo-[acyl-carrier protein] => Acyl-carrier protein. CoA + Apo-[acyl-carrier protein] <=> Adenosine 3',5'-bisphosphate + Acyl-carrier protein (R01625, EC 2.7.8.7). Catalysed by holo-[acyl-carrier protein] synthase: acpS (Acin_0773).

Other genes on the map
- Acin_1621: acyl carrier protein [K02078]
